Organism: Trichoderma parareesei. Proteins placed by automatic annotation (unreviewed entries).

Member: galactokinase (EC 2.7.1.6). Genes: A9Z42_0076390 (A0A2H2ZY83)
  alpha-D-galactose + ATP = alpha-D-galactose 1-phosphate + ADP + H(+) [RHEA:13553]
Member: UDP-glucose--hexose-1-phosphate uridylyltransferase (EC 2.7.7.12). Genes: A9Z42_0065120 (A0A2H3A149)
  alpha-D-galactose 1-phosphate + UDP-alpha-D-glucose = alpha-D-glucose 1-phosphate + UDP-alpha-D-galactose [RHEA:13989]
Member: UDP-glucose 4-epimerase (EC 5.1.3.2). Genes: A9Z42_0023590 (A0A2H2ZRU0)
  UDP-alpha-D-glucose = UDP-alpha-D-galactose [RHEA:22168]

Pathway: galactose metabolism (carbohydrate metabolism) in Trichoderma parareesei.
